# Lipid metabolism > sphingolipid biosynthesis > glycosylinositol phosphorylceramide (GIPC) biosynthesis > inositol phosphorylceramide glucuronosyltransferase (IPUT1)

Organism: Schrenkiella parvula
Source: MapMan bin assignment (PLAZA 5.0)

Genes assigned to this bin (2):
- Sp3g03220
- Sp6g25840

Identifier: 5.4.14.2
Parent bin: Lipid metabolism > sphingolipid biosynthesis > glycosylinositol phosphorylceramide (GIPC) biosynthesis
